# AA31G00498 targets

Organism: Aethionema arabicum
Source: PlantRegMap
Method: promoter motif matches that lie in conserved elements or pass the FunTFBS conservation filter

Targets with a functional binding site (FunTFBS) (20):
AA138G00004, AA18G00049, AA1G00023, AA203G00003, AA21G00488, AA26G00138, AA26G00736, AA26G00751, AA2G00135, AA31G00694, AA32G01067, AA40G00427, AA44G00144, AA53G00276, AA5G00253, AA634G00007, AA65G00168, AA65G00220, AA93G00105, AA974G00001

Targets with a motif in a conserved element (387):
AA35G00050, AA1332G00001, AA61G00113, AA24G00030, AA30G00227, AA53G01318, AA30G00214, AA62G00042, AA7G00049, AA832G00004, AA53G01411, AA39G00361, AA32G00464, AA30G00111, AA102G00295, AA228G00023, AA4G00142, AA29G00269, AA10G00211, AA57G00028, AA46G00002, AA40G00483, AA179G00002, AA70G00001, AA31G00516,
AA93G00150, AA53G00830, AA15G00312, AA52G00006, AA198G00018, AA6G00021, AA20G00128, AA5G00009, AA30G00192, AA133G00004, AA39G00269, AA31G00647, AA8G00143, AA57G00498, AA72G00021, AA48G00019, AA62G00047, AA19G00121, AA10G00376, AA46G00159, AA29G00211, AA44G00019, AA7G00074, AA15G00326, AA31G00608,
AA6G00242, AA93G00076, AA32G00550, AA57G00487, AA44G00248, AA10G00320, AA27G00195, AA8G00004, AA51G00035, AA29G00126, AA28G00026, AA26G00384, AA20G00127, AA87G00375, AA320G00001, AA112G00008, AA15G00139, AA32G00492, AA44G00681, AA23G00076, AA11G00036, AA53G00334, AA44G00022, AA303G00004, AA29G00321,
AA43G00006, AA3G00137, AA53G01288, AA32G01204, AA1186G00001, AA405G00003, AA81G00033, AA57G00273, AA21G00163, AA79G00043, AA314G00004, AA32G01098, AA40G00340, AA21G00217, AA30G00001, AA89G00011, AA45G00013, AA32G00211, AA54G00208, AA19G00056, AA25G00165, AA20G00134, AA4G00325, AA38G00048, AA44G00173,
AA19G00147, AA303G00002, AA55G00068, AA53G00190, AA65G00250, AA53G01322, AA47G00044, AA53G00191, AA217G00006, AA479G00002, AA27G00185, AA31G00298, AA93G00177, AA53G00434, AA17G00057, AA56G00010, AA29G00263, AA53G00433, AA32G00887, AA35G00061, AA57G00132, AA44G00180, AA57G00241, AA57G00440, AA732G00001,
AA26G00299, AA177G00004, AA29G00078, AA123G00139, AA53G01305, AA39G00308, AA50G00062, AA61G00658, AA61G00622, AA35G00060, AA26G00031, AA21G00112, AA12G00077, AA26G00006, AA21G00211, AA21G00361, AA40G00672, AA462G00006, AA62G00041, AA61G00526, AA8G00315, AA303G00005, AA18G00171, AA26G00416, AA87G00302,
AA93G00210, AA33G00080, AA93G00149, AA2G00093, AA93G00185, AA18G00032, AA6G00335, AA14G00046, AA303G00001, AA5G00170, AA20G00105, AA32G01155, AA78G00038, AA26G00300, AA40G00341, AA53G00283, AA26G00656, AA54G00152, AA30G00271, AA90G00047, AA90G00080, AA183G00009, AA60G00263, AA32G00348, AA18G00122,
AA50G00040, AA25G00054, AA4G00270, AA39G00498, AA31G00231, AA31G00680, AA40G00491, AA132G00003, AA114G00018, AA105G00024, AA39G00524, AA56G00053, AA6G00025, AA44G00451, AA53G00602, AA30G00115, AA30G00240, AA89G00027, AA269G00002, AA32G00613, AA65G00094, AA10G00395, AA93G00184, AA10G00470, AA87G00223,
AA53G00193, AA123G00125, AA30G00028, AA32G00110, AA44G00040, AA32G00851, AA61G00193, AA8G00357, AA1165G00001, AA31G00455, AA29G00127, AA40G00406, AA21G00042, AA102G00119, AA26G00004, AA61G00028, AA29G00195, AA39G00685, AA123G00144, AA32G00129, AA44G00205, AA491G00002, AA61G00510, AA26G00264, AA4G00209,
AA62G00045, AA5G00199, AA61G00161, AA61G00455, AA74G00027, AA32G01106, AA53G00192, AA57G00139, AA10G00090, AA37G00046, AA5G00211, AA22G00003, AA79G00044, AA55G00010, AA19G00146, AA38G00078, AA2G00109, AA30G00276, AA53G01423, AA42G00001, AA44G00206, AA16G00050, AA17G00074, AA31G00096, AA60G00022,
AA43G00117, AA18G00180, AA60G00279, AA3G00118, AA77G00022, AA717G00001, AA3G00136, AA21G00246, AA8G00289, AA70G00002, AA11G00077, AA32G00666, AA2G00033, AA29G00315, AA61G00587, AA40G00482, AA19G00467, AA4G00180, AA4G00163, AA87G00112, AA40G00120, AA10G00099, AA21G00383, AA14G00088, AA10G00100,
AA8G00184, AA10G00016, AA4G00176, AA2G00199, AA56G00080, AA57G00006, AA68G00025, AA19G00423, AA131G00018, AA116G00007, AA32G01218, AA44G00473, AA32G01104, AA84G00022, AA54G00089, AA87G00341, AA53G00468, AA32G00270, AA78G00037, AA40G00520, AA13G00081, AA94G00010, AA15G00098, AA10G00489, AA10G00122,
AA20G00129, AA123G00126, AA578G00003, AA39G00166, AA96G00131, AA53G01341, AA17G00086, AA32G00839, AA8G00219, AA17G00104, AA39G00440, AA32G00949, AA12G00130, AA10G00444, AA62G00046, AA40G00206, AA39G00390, AA57G00347, AA54G00075, AA29G00298, AA19G00277, AA4G00010, AA21G00145, AA61G00191, AA39G00523,
AA39G00589, AA31G00712, AA55G00028, AA31G00161, AA19G00229, AA40G00205, AA32G01203, AA44G00481, AA32G00316, AA53G01243, AA40G00197, AA32G00248, AA46G00196, AA31G00615, AA1G00143, AA30G00083, AA89G00020, AA31G00045, AA44G00722, AA53G00728, AA31G00295, AA53G01425, AA291G00001, AA53G00909, AA260G00010,
AA7G00073, AA53G00335, AA87G00346, AA21G00358, AA102G00276, AA4G00214, AA65G00196, AA53G00943, AA318G00003, AA9G00119, AA15G00004, AA32G00519, AA19G00137, AA4G00215, AA32G00736, AA62G00043, AA19G00304, AA237G00001, AA3G00185, AA15G00325, AA65G00364, AA8G00125, AA31G00141, AA1359G00001, AA44G00684,
AA32G01009, AA83G00014, AA62G00044, AA43G00093, AA17G00091, AA53G00895, AA32G00989, AA123G00094, AA80G00011, AA6G00278, AA13G00073, AA32G00838
